Metabolic network bigg_iMM1415 of Mus musculus (Mouse): one group of reactions.

- Dolichyl beta-D-glucosyl phosphate flippase (uterus) (DOLGLCP_Uter): Dolichyl beta-D-glucosyl phosphate, human uterine homolog [cytoplasm] => Dolichyl beta-D-glucosyl phosphate, human uterine homolog [endoplasmic reticulum]
- N-acetylneuraminate transport into lysososme (ACNAMlt): H(+) (translocated) [lysosome] + N-acetyl-beta-neuraminate [lysosome] <=> H(+) (translocated) [cytoplasm] + N-acetyl-beta-neuraminate [cytoplasm]. Genes: Slc17a5
- N-acetylneuraminate nuclear import (ACNAMtn): N-acetyl-beta-neuraminate [cytoplasm] => N-acetyl-beta-neuraminate [nucleus]
- Acetyl-coa transport (ACCOAtr): acetyl-CoA [endoplasmic reticulum] <=> acetyl-CoA [cytoplasm]. Genes: Slc33a1
- Acetyl-coa transport (ACCOAgt): acetyl-CoA [Golgi apparatus] <=> acetyl-CoA [cytoplasm]. Genes: Slc33a1
- Acetyl CoA transport nuclear (ACCOAtn): acetyl-CoA [cytoplasm] <=> acetyl-CoA [nucleus]
- Adenosine facilated transport in cytosol (ADNt): adenosine [extracellular region] <=> adenosine [cytoplasm]. Genes: Slc29a1 or Slc29a2
- Adenosine facilated transport from lysosome (ADNtl): adenosine [lysosome] <=> adenosine [cytoplasm]. Genes: Slc29a3
- Equilibrative nucleoside transporter, mitochondrial (ADNtm): adenosine [cytoplasm] <=> adenosine [mitochondrion]. Genes: Slc29a1
- ADPribose transport (ADPRIBt): ADP-beta-D-ribose [extracellular region] => ADP-beta-D-ribose [cytoplasm]. Genes: Cd38
- S-Adenosyl-L-homocysteine intracellular diffusion (AHCYStr): S-adenosyl-L-homocysteine [endoplasmic reticulum] <=> S-adenosyl-L-homocysteine [cytoplasm]
- S-Adenosylhomocysteine transport, nucleus (AHCYStn): S-adenosyl-L-homocysteine [cytoplasm] <=> S-adenosyl-L-homocysteine [nucleus]
- S-Adenosyl-L-methionine reversible transport, mitochondrial (AMETt2m): S-adenosyl-L-homocysteine [cytoplasm] + S-adenosyl-L-methionine [mitochondrion] <=> S-adenosyl-L-homocysteine [mitochondrion] + S-adenosyl-L-methionine [cytoplasm]. Genes: Slc25a26
- Fatty acid intracellular transport (ARACHDCOAtx): (5Z,8Z,11Z,14Z)-eicosatetraenoyl-CoA [peroxisome] <=> (5Z,8Z,11Z,14Z)-eicosatetraenoyl-CoA [cytoplasm]
- Carnitine-propcarnitine carrier, peroxisomal (CRNCAR3tp): (R)-carnitine [cytoplasm] + O-propanoyl-(R)-carnitine [peroxisome] => (R)-carnitine [peroxisome] + O-propanoyl-(R)-carnitine [cytoplasm]
- CTP diffusion in nucleus (CTPtn): CTP [cytoplasm] <=> CTP [nucleus]
- Cytidine facilated transport in cytosol (CYTDt): cytidine [extracellular region] <=> cytidine [cytoplasm]. Genes: Slc29a1 or Slc29a2
- Cytidine facilated transport from lysosome (CYTDtl): cytidine [lysosome] <=> cytidine [cytoplasm]. Genes: Slc29a3
- Cytidine facilated transport in mitochondria (CYTDtm): cytidine [cytoplasm] <=> cytidine [mitochondrion]. Genes: Slc29a1
- Cytidine transport in nucleus (CYTDtn): cytidine [cytoplasm] <=> cytidine [nucleus]
- Cytidine transport in via sodium symport (CYTDt4): cytidine [extracellular region] + Na(+) [extracellular region] => cytidine [cytoplasm] + Na(+) [cytoplasm]. Genes: Slc28a1 or Slc28a3
- Digalside hs intracellular transport (DIGALSIDEtg): Digalactosylceramide [Golgi apparatus] <=> Digalactosylceramide [cytoplasm]
- Digalside hs intracellular transport (DIGALSIDEtl): Digalactosylceramide [lysosome] <=> Digalactosylceramide [cytoplasm]
- Gulonolactone endoplasmic reticular transport (GULLACter): L-gulono-1,4-lactone [cytoplasm] => L-gulono-1,4-lactone [endoplasmic reticulum]
- NO transport (diffusion) (NOt): nitric oxide [extracellular region] <=> nitric oxide [cytoplasm]
- Superoxide anion transport via diffusion (extracellular) (O2St): superoxide [extracellular region] <=> superoxide [cytoplasm]
- Superoxide anion transport via diffusion (peroxisome) (O2Stx): superoxide [peroxisome] <=> superoxide [cytoplasm]
- Superoxide anion transport via diffusion (mitochondria) (O2Stm): superoxide [cytoplasm] <=> superoxide [mitochondrion]
- Superoxide anion transport via diffusion (nucleus) (O2Stn): superoxide [cytoplasm] <=> superoxide [nucleus]
- Phosphatidate scramblase (PA_HSter): phosphatidate(2-) [endoplasmic reticulum] <=> phosphatidate(2-) [cytoplasm]
- Phosphatidate scramblase (PA_HStg): phosphatidate(2-) [Golgi apparatus] <=> phosphatidate(2-) [cytoplasm]
- Phosphatidate transport, nuclear (PA_HStn): phosphatidate(2-) [cytoplasm] <=> phosphatidate(2-) [nucleus]
- Galactose transport (uniport) (GALt1r): alpha-D-galactose [extracellular region] <=> alpha-D-galactose [cytoplasm]. Genes: Slc2a10 or Slc2a1 or Slc2a2 or Slc2a3 or Slc2a8
- Galactose efflux from lysosome (GALtly): alpha-D-galactose [lysosome] => alpha-D-galactose [cytoplasm]
- Guanine transport (GUAt): guanine [extracellular region] <=> guanine [cytoplasm]. Genes: Slc29a2
- Hypoxanthine transport (HYXNt): hypoxanthine [extracellular region] <=> hypoxanthine [cytoplasm]. Genes: Slc29a2
- Hypoxanthine diffusion in peroxisome (HXANtx): hypoxanthine [cytoplasm] => hypoxanthine [peroxisome]
- Hypoxanthine facilated transport from lysosome (HXANtl): hypoxanthine [lysosome] <=> hypoxanthine [cytoplasm]. Genes: Slc29a3
- Glucose 6 phosphate endoplasmic reticular transport via diffusion (G6Pter): D-glucose 6-phosphate [endoplasmic reticulum] <=> D-glucose 6-phosphate [cytoplasm]. Genes: Slc37a4
- Fatty acid transport via diffusion (ELAIDt): (9E)-octadecenoate [extracellular region] <=> (9E)-octadecenoate [cytoplasm]
- Octadecenoate n C181 transport in via uniport (OCDCEAt): (9Z)-octadecenoate [extracellular region] <=> (9Z)-octadecenoate [cytoplasm]
- Transport of Phosphatidylserine (PSt3): Phosphatidylserine (homo sapiens) [extracellular region] <=> Phosphatidylserine (homo sapiens) [cytoplasm]
- Phosphatidylserine scramblase (PS_HSter): Phosphatidylserine (homo sapiens) [endoplasmic reticulum] <=> Phosphatidylserine (homo sapiens) [cytoplasm]
- Phosphatidylserine scramblase (PS_HStg): Phosphatidylserine (homo sapiens) [Golgi apparatus] <=> Phosphatidylserine (homo sapiens) [cytoplasm]
- Dehydroascorbate transport (uniport) (DHAAt1r): L-dehydroascorbic acid [extracellular region] <=> L-dehydroascorbic acid [cytoplasm]. Genes: Slc2a4 or Slc2a1 or Slc2a3
- Glucosamine transport (uniport) (GAMt1r): beta-D-glucosamine [extracellular region] <=> beta-D-glucosamine [cytoplasm]. Genes: Slc2a4 or Slc2a1 or Slc2a2
- N-acetyl-galactosamine intracellular transport (ACGALtlg): N-acetyl-D-galactosamine [Golgi apparatus] <=> N-acetyl-D-galactosamine [cytoplasm]
- N-acetyl-galactosamine lysosomal efflux (ACGALtly): N-acetyl-D-galactosamine [lysosome] => N-acetyl-D-galactosamine [cytoplasm]
- N-acetyl-glucosamine lysosomal efflux (ACGAMtly): N-acetyl-D-glucosamine [lysosome] => N-acetyl-D-glucosamine [cytoplasm]
- D-glucose transport in via proton symport (GLCt2): H(+) (translocated) [extracellular region] + D-glucose [extracellular region] <=> H(+) (translocated) [cytoplasm] + D-glucose [cytoplasm]. Genes: Slc5a2
- Glucose transport via sodium symport (GLCt4): D-glucose [extracellular region] + Na(+) [extracellular region] <=> D-glucose [cytoplasm] + Na(+) [cytoplasm]. Genes: Slc5a3 or Slc5a2 or Slc5a9 or Slc5a10 or Slc5a12
- L-isoleucine transport in via sodium symport (ILEt4): L-isoleucine [extracellular region] + Na(+) [extracellular region] => L-isoleucine [cytoplasm] + Na(+) [cytoplasm]. Genes: Slc6a14
- Lysine mitochondrial transport via ornithine carrier (LYStm): H(+) (translocated) [cytoplasm] + L-lysine [mitochondrion] <=> H(+) (translocated) [mitochondrion] + L-lysine [cytoplasm]. Genes: Slc25a15 or Slc25a2
- L-sulfolactate transport (cytosol to extracellular) (SLDt): (2S)-3-sulfolactate [cytoplasm] => (2S)-3-sulfolactate [extracellular region]
- Sphingosine intracellular transport (SPHINGStr): sphing-4-enine [endoplasmic reticulum] <=> sphing-4-enine [cytoplasm]
- Sphingosine intracellular transport (SPHINGStl): sphing-4-enine [lysosome] <=> sphing-4-enine [cytoplasm]
- D-tagatose uptake via diffusion (TAGAT_Dt): keto-D-tagatose [extracellular region] => keto-D-tagatose [cytoplasm]
- Thymine reversible transport via facilated diffusion (THYMt): thymine [extracellular region] <=> thymine [cytoplasm]. Genes: Slc29a2
- Uracil transport via facilated diffusion (URAt): uracil [extracellular region] <=> uracil [cytoplasm]. Genes: Slc29a2
- Glucuronate transport into lysososme (GLCURtly): H(+) (translocated) [lysosome] + D-glucuronate [lysosome] <=> H(+) (translocated) [cytoplasm] + D-glucuronate [cytoplasm]. Genes: Slc17a5
- D lactate transport via proton symport (D_LACt2): H(+) (translocated) [extracellular region] + (R)-lactate [extracellular region] <=> H(+) (translocated) [cytoplasm] + (R)-lactate [cytoplasm]. Genes: Slc16a1 or Slc16a7 or Slc16a3 or Slc16a8
- D lactate transport mitochondrial (D_LACtm): H(+) (translocated) [cytoplasm] + (R)-lactate [cytoplasm] <=> H(+) (translocated) [mitochondrion] + (R)-lactate [mitochondrion]. Genes: Slc16a1
- L-ascorbate transport via facilitated diffusion (ASCBt): L-ascorbate [extracellular region] <=> L-ascorbate [cytoplasm]
- Acetate transport, Golgi apparatus (ACtg): acetate [Golgi apparatus] <=> acetate [cytoplasm]
- LYStiDF (LYSt5r): L-lysine [extracellular region] => L-lysine [cytoplasm]. Genes: Slc7a1 or Slc7a2 or Slc7a3 or Slc38a4
- L-lysine transport, peroxisomal (irreversible) (LYStip): L-lysine [cytoplasm] => L-lysine [peroxisome]
- L-lysine transport, nuclear (LYStn): L-lysine [cytoplasm] <=> L-lysine [nucleus]
- 2 hydroxybutyrate cotransport with proton (2HBt2): H(+) (translocated) [extracellular region] + 2-hydroxybutanoate [extracellular region] <=> H(+) (translocated) [cytoplasm] + 2-hydroxybutanoate [cytoplasm]. Genes: Slc16a1 or Slc16a7 or Slc16a3
- S-Adenosyl-L-methionine intracellular diffusion (AMETr): S-adenosyl-L-methionine [endoplasmic reticulum] <=> S-adenosyl-L-methionine [cytoplasm]
- S-Adenosyl-L-methionine transport, nucleus (AMETtn): S-adenosyl-L-methionine [cytoplasm] <=> S-adenosyl-L-methionine [nucleus]
- Lipid, flip-flop intracellular transport (FRDPtr): farnesyl diphosphate [endoplasmic reticulum] <=> farnesyl diphosphate [peroxisome]
- Lipid, flip-flop intracellular transport (FRDPtc): farnesyl diphosphate [peroxisome] <=> farnesyl diphosphate [cytoplasm]
- L-leucine transport in via sodium symport (LEUt4): L-leucine [extracellular region] + Na(+) [extracellular region] => L-leucine [cytoplasm] + Na(+) [cytoplasm]. Genes: Slc3a2 or Slc7a1 or Slc7a2 or Slc7a3 or Slc38a1 or Slc38a4 or Slc6a14
- L-leucine transport via diffusion (LEUtec): L-leucine [extracellular region] <=> L-leucine [cytoplasm]. Genes: Slc43a1 or Slc43a2
- Leucine mitochondrial transport (LEUt5m): L-leucine [cytoplasm] <=> L-leucine [mitochondrion]
- Maltose transport (uniport) (MALTt1r): D-maltose [extracellular region] <=> D-maltose [cytoplasm]. Genes: Slc2a3
- Glucose transport via membrane vesicle (GLCMter): D-glucose [endoplasmic reticulum] => D-glucose [extracellular region]
- Glucose transport, endoplasmic reticulum (GLCter): D-glucose [endoplasmic reticulum] <=> D-glucose [cytoplasm]
- Glucose transport, Golgi apparatus (GLCtg): D-glucose [Golgi apparatus] <=> D-glucose [cytoplasm]. Genes: Slc2a1
- Glucose efflux from lysosome (GLCtly): D-glucose [lysosome] => D-glucose [cytoplasm]
- 11-deoxycortisol intracellular transport (11DOCRTSLtr): 11-deoxycortisol [endoplasmic reticulum] <=> 11-deoxycortisol [cytoplasm]
- 11-deoxycortisol intracellular transport (11DOCRTSLtm): 11-deoxycortisol [cytoplasm] <=> 11-deoxycortisol [mitochondrion]
- Choline uniport (CHOLtu): choline [extracellular region] <=> choline [cytoplasm]. Genes: Slc22a2 or Slc22a5
- Choline intracellular transport (CHOLtr): choline [endoplasmic reticulum] <=> choline [cytoplasm]
- Choline intracellular transport (CHOLtg): choline [Golgi apparatus] <=> choline [cytoplasm]
- Choline transport via diffusion (cytosol to mitochondria) (CHLtm): choline [cytoplasm] <=> choline [mitochondrion]
- Choline transport, nuclear through pores (CHOLtn): choline [cytoplasm] <=> choline [nucleus]
- 5-glutamyl-10FTHF transport, lysosomal (10FTHF5GLUtl): 10-formyltetrahydrofolate-[Glu](5) [cytoplasm] => 10-formyltetrahydrofolate-[Glu](5) [lysosome]
- 5-glutamyl-10FTHF transport, mitochondrial (10FTHF5GLUtm): 10-formyltetrahydrofolate-[Glu](5) [mitochondrion] => 10-formyltetrahydrofolate-[Glu](5) [cytoplasm]
- 6-glutamyl-10FTHF transport, lysosomal (10FTHF6GLUtl): 10-formyltetrahydrofolate-[Glu](6) [cytoplasm] => 10-formyltetrahydrofolate-[Glu](6) [lysosome]
- 6-glutamyl-10FTHF transport, mitochondrial (10FTHF6GLUtm): 10-formyltetrahydrofolate-[Glu](6) [mitochondrion] => 10-formyltetrahydrofolate-[Glu](6) [cytoplasm]
- 7-glutamyl-10FTHF transport, lysosomal (10FTHF7GLUtl): 10-formyltetrahydrofolate-[Glu](7) [cytoplasm] => 10-formyltetrahydrofolate-[Glu](7) [lysosome]
- 7-glutamyl-10FTHF transport, mitochondrial (10FTHF7GLUtm): 10-formyltetrahydrofolate-[Glu](7) [mitochondrion] => 10-formyltetrahydrofolate-[Glu](7) [cytoplasm]
- 10-Formyltetrahydrofolate lysosomal transport via diffusion (10FTHFtl): (6R)-10-formyltetrahydrofolate [lysosome] <=> (6R)-10-formyltetrahydrofolate [cytoplasm]
- 10-Formyltetrahydrofolate mitochondrial transport via diffusion (10FTHFtm): (6R)-10-formyltetrahydrofolate [cytoplasm] <=> (6R)-10-formyltetrahydrofolate [mitochondrion]
- 11-deoxycorticosterone intracellular transport (11DOCRTSTRNtr): 21-hydroxyprogesterone [endoplasmic reticulum] <=> 21-hydroxyprogesterone [cytoplasm]
- 11-deoxycorticosterone intracellular transport (11DOCRTSTRNtm): 21-hydroxyprogesterone [cytoplasm] <=> 21-hydroxyprogesterone [mitochondrion]
- N1-Methylnicotinamide transport (1MNCAMti): ATP [cytoplasm] + 1-methylnicotinamide [cytoplasm] + H2O [cytoplasm] => ADP [cytoplasm] + H(+) [cytoplasm] + 1-methylnicotinamide [extracellular region] + phosphate [cytoplasm]
- Xenobiotic transport (24NPHte): 4-nitrocatechol [extracellular region] <=> 4-nitrocatechol [cytoplasm]
- 24,25-Dihydroxyvitamin D2 transport from cytoplasm (24_25DHVITD2t): (24R)-24,25-Dihydroxyvitamin D2/(24R)-24,25-dihydroxyergocalciferol [cytoplasm] => (24R)-24,25-Dihydroxyvitamin D2/(24R)-24,25-dihydroxyergocalciferol [extracellular region]
- 24,25-Dihydroxyvitamin D2 transport from mitochondria (24_25DHVITD2tm): (24R)-24,25-Dihydroxyvitamin D2/(24R)-24,25-dihydroxyergocalciferol [mitochondrion] => (24R)-24,25-Dihydroxyvitamin D2/(24R)-24,25-dihydroxyergocalciferol [cytoplasm]
- 24,25-Dihydroxyvitamin D3 transport from cytoplasm (24_25DHVITD3t): secalciferol [cytoplasm] => secalciferol [extracellular region]
- 24,25-Dihydroxyvitamin D3 transport from mitochondria (24_25DHVITD3tm): secalciferol [mitochondrion] => secalciferol [cytoplasm]
- 25-hydroxyvitamin D2 transport from cytoplasm (25HVITD2t/25HVITD2tin): 25-hydroxyvitamin D2 [extracellular region] <=> 25-hydroxyvitamin D2 [cytoplasm]
- 25-hydroxyvitamin D2 transport in mitochondria (25HVITD2tin_m/25HVITD2tm): 25-hydroxyvitamin D2 [cytoplasm] <=> 25-hydroxyvitamin D2 [mitochondrion]
- 25-hydroxyvitamin D3 transport from cytoplasm (25HVITD3t/25HVITD3tin): calcidiol [extracellular region] <=> calcidiol [cytoplasm]
- 25-hydroxyvitamin D3 transport in mitochondria (25HVITD3tin_m/25HVITD3tm): calcidiol [cytoplasm] <=> calcidiol [mitochondrion]
- L-2-aminoadipate shuttle (cytosol/mitochondria) (2AMADPTm): 2-oxoglutarate [cytoplasm] + L-2-aminoadipate [mitochondrion] <=> 2-oxoglutarate [mitochondrion] + L-2-aminoadipate [cytoplasm]. Genes: Slc25a21
- Bicarbonate transport (Na/HCO3 1:2 cotransport) (2HCO3_NAt): 2 hydrogencarbonate [extracellular region] + Na(+) [extracellular region] <=> 2 hydrogencarbonate [cytoplasm] + Na(+) [cytoplasm]. Genes: Slc4a5 or Slc4a4
- 2-oxoadipate shuttle (cytosol/mitochondria) (2OXOADPTm): 2-oxoglutarate [cytoplasm] + 2-oxoadipate [mitochondrion] <=> 2-oxoglutarate [mitochondrion] + 2-oxoadipate [cytoplasm]. Genes: Slc25a21
- 3,4-Dihydroxyphenylethyleneglycol transport (diffusion) (34DHOXPEGt): (R)-3,4-dihydroxyphenylethyleneglycol [extracellular region] <=> (R)-3,4-dihydroxyphenylethyleneglycol [cytoplasm]
- 35cGMP nuclear transport (35CGMPtn): 3',5'-cyclic GMP [cytoplasm] <=> 3',5'-cyclic GMP [nucleus]
- D-3-amino-isobutyrate transport (D_3AIBt): (R)-3-amino-2-methylpropanoate [cytoplasm] => (R)-3-amino-2-methylpropanoate [extracellular region]
- 3-amino-isobutyrate transport (3AIBt): (S)-3-amino-2-methylpropanoate [cytoplasm] => (S)-3-amino-2-methylpropanoate [extracellular region]
- 3-amino-isobutyrate transport, mitochondrial (3AIBtm): (S)-3-amino-2-methylpropanoate [mitochondrion] => (S)-3-amino-2-methylpropanoate [cytoplasm]
- Bicarbonate transport (Na/HCO3 1:3 cotransport) (3HCO3_NAt): 3 hydrogencarbonate [extracellular region] + Na(+) [extracellular region] <=> 3 hydrogencarbonate [cytoplasm] + Na(+) [cytoplasm]. Genes: Slc4a5 or Slc4a4
- 3MLDA extracellular transport via diffusion (3MLDAt): 1-methyl-4-imidazoleacetic acid [extracellular region] <=> 1-methyl-4-imidazoleacetic acid [cytoplasm]
- 3-methyl-2-oxobutanoate mitochondrial transport via proton symport (3MOBt2im): H(+) (translocated) [cytoplasm] + 3-methyl-2-oxobutanoate [cytoplasm] => H(+) (translocated) [mitochondrion] + 3-methyl-2-oxobutanoate [mitochondrion]
- 3-Methyl-2-oxopentanoate mitochondrial transport via proton symport (3MOPt2im): H(+) (translocated) [cytoplasm] + 3-methyl-2-oxopentanoate [cytoplasm] => H(+) (translocated) [mitochondrion] + 3-methyl-2-oxopentanoate [mitochondrion]
- Cysteinesulfinate-aspartate mitochondrial shuttle (3SALAASPm): L-aspartate [cytoplasm] + 3-sulfino-L-alanine [mitochondrion] <=> L-aspartate [mitochondrion] + 3-sulfino-L-alanine [cytoplasm]. Genes: Slc25a12 or Slc25a13
- 4 aminobutanoate mitochondrial transport via diffusion (4ABUTtm): 4-aminobutanoate [cytoplasm] <=> 4-aminobutanoate [mitochondrion]
- 4 aminobutyrate reversible transport in via proton symport (ABUTt2r): H(+) (translocated) [extracellular region] + 4-aminobutanoate [extracellular region] <=> H(+) (translocated) [cytoplasm] + 4-aminobutanoate [cytoplasm]. Genes: Slc36a1
- 4-aminobutyrate reversible transport in via proton symport (lysosome) (ABUTt2rL): H(+) (translocated) [lysosome] + 4-aminobutanoate [lysosome] <=> H(+) (translocated) [cytoplasm] + 4-aminobutanoate [cytoplasm]. Genes: Slc36a1
- Xenobiotic transport (4HDEBRISOQUINEte): 4-hydroxydebrisoquin [extracellular region] <=> 4-hydroxydebrisoquin [cytoplasm]
- 4-methyl-2-oxopentanoate mitochondrial transport via proton symport (4MOPt2im): H(+) (translocated) [cytoplasm] + 4-methyl-2-oxopentanoate [cytoplasm] => H(+) (translocated) [mitochondrion] + 4-methyl-2-oxopentanoate [mitochondrion]
- 4-methylpentanal transport (4MPTNLte): 4-methylpentanal [extracellular region] <=> 4-methylpentanal [cytoplasm]
- 4-methylpentanal transport (ER) (4MPTNLtr): 4-methylpentanal [endoplasmic reticulum] <=> 4-methylpentanal [cytoplasm]
- 4-methylpentanal transport (mitochondria) (4MPTNLtm): 4-methylpentanal [cytoplasm] <=> 4-methylpentanal [mitochondrion]
- Xenobiotic transport (4MTOLBUTAMIDEte): 4-hydroxytolbutamide [extracellular region] <=> 4-hydroxytolbutamide [cytoplasm]
- Xenobiotic transport (4NPHSFte): 4-nitrophenyl sulfate [extracellular region] <=> 4-nitrophenyl sulfate [cytoplasm]
- Xenobiotic transport (4NPHte): 4-nitrophenol [extracellular region] <=> 4-nitrophenol [cytoplasm]
- 4-Pyridoxal secretion (4PYRDX): ATP [cytoplasm] + 4-pyridoxate [cytoplasm] + H2O [cytoplasm] => ADP [cytoplasm] + 4-pyridoxate [extracellular region] + H(+) [cytoplasm] + phosphate [cytoplasm]
- Glucuronidated compound transport (5ADTSTSTERONEGLCte): ATP [cytoplasm] + 5alpha-Dihydrotestosterone glucuronide [cytoplasm] + H2O [cytoplasm] => ADP [cytoplasm] + H(+) [cytoplasm] + 5alpha-Dihydrotestosterone glucuronide [extracellular region] + phosphate [cytoplasm]. Genes: Abcc1
- Glucuronidated compound transport (5ADTSTSTERONEGLCtr): 5alpha-Dihydrotestosterone glucuronide [endoplasmic reticulum] <=> 5alpha-Dihydrotestosterone glucuronide [cytoplasm]
- Sulfonated testosterone transport (5ADTSTSTERONESte): 5alpha-dihydrotestosterone sulfate [extracellular region] <=> 5alpha-dihydrotestosterone sulfate [cytoplasm]
- 5 alpha dihydrotesterone transport (5ADTSTSTERONEte): 17beta-hydroxy-5alpha-androstan-3-one [extracellular region] <=> 17beta-hydroxy-5alpha-androstan-3-one [cytoplasm]
- 5 alpha dihydrotesterone intracellular transport (5ADTSTSTERONEtr): 17beta-hydroxy-5alpha-androstan-3-one [endoplasmic reticulum] <=> 17beta-hydroxy-5alpha-androstan-3-one [cytoplasm]
- 5 Aminolevulinate mitochondrial transport (5AOPtm): 5-aminolevulinate [cytoplasm] <=> 5-aminolevulinate [mitochondrion]
- 5-glutamyl-DHF transport, lysosomal (5DHFtl): Pentaglutamyl folate (DHF) [cytoplasm] => Pentaglutamyl folate (DHF) [lysosome]
- Xenobiotic transport (5HOMEPRAZOLEte): 5'-hydroxyomeprazole [extracellular region] <=> 5'-hydroxyomeprazole [cytoplasm]
- 5-hydroxy-L-tryptophan secretion via secretory vesicle (ATP driven) (5HTRPVESSEC): 2 ATP [cytoplasm] + 3 5-hydroxytryptophan [cytoplasm] + 2 H2O [cytoplasm] => 2 ADP [cytoplasm] + 3 5-hydroxytryptophan [extracellular region] + 2 H(+) [cytoplasm] + 2 phosphate [cytoplasm]. Genes: Slc18a1 or Slc18a2
- 5-glutamyl-THF transport, lysosomal (5THFtl): Pentaglutamyl folate (THF) [cytoplasm] => Pentaglutamyl folate (THF) [lysosome]
- 5-glutamyl-THF transport,m mitochondrial (5THFtm): Pentaglutamyl folate (THF) [mitochondrion] => Pentaglutamyl folate (THF) [cytoplasm]
- 6-glutamyl-DHF transport, lysosomal (6DHFtl): Haxglutamyl folate (DHF) [cytoplasm] => Haxglutamyl folate (DHF) [lysosome]
- 6-glutamyl-DHF transport,m mitochondrial (6DHFtm): Haxglutamyl folate (DHF) [mitochondrion] => Haxglutamyl folate (DHF) [cytoplasm]
- Hydroxylated testosterone transport (6HTSTSTERONEte): 6beta,17beta-dihydroxyandrost-4-en-3-one [extracellular region] <=> 6beta,17beta-dihydroxyandrost-4-en-3-one [cytoplasm]
- Hydroxylated testosterone transport (6HTSTSTERONEtr): 6beta,17beta-dihydroxyandrost-4-en-3-one [endoplasmic reticulum] <=> 6beta,17beta-dihydroxyandrost-4-en-3-one [cytoplasm]
- 6-glutamyl-THF transport, lysosomal (6THFtl): Hexaglutamyl folate (THF) [cytoplasm] => Hexaglutamyl folate (THF) [lysosome]
- 6-glutamyl-THF transport,m mitochondrial (6THFtm): Hexaglutamyl folate (THF) [mitochondrion] => Hexaglutamyl folate (THF) [cytoplasm]
- Cholesterol precursor intracellular transport (7DHCHSTEROLtr): 7-dehydrocholesterol [endoplasmic reticulum] <=> 7-dehydrocholesterol [cytoplasm]
- 7-glutamyl-DHF transport, lysosomal (7DHFtl): Heptaglutamyl folate (DHF) [cytoplasm] => Heptaglutamyl folate (DHF) [lysosome]
- 7-glutamyl-DHF transport,m mitochondrial (7DHFtm): Heptaglutamyl folate (DHF) [mitochondrion] => Heptaglutamyl folate (DHF) [cytoplasm]
- 7-glutamyl-THF transport, lysosomal (7THFtl): Heptaglutamyl folate (THF) [cytoplasm] => Heptaglutamyl folate (THF) [lysosome]
- 7-glutamyl-THF transport,m mitochondrial (7THFtm): Heptaglutamyl folate (THF) [mitochondrion] => Heptaglutamyl folate (THF) [cytoplasm]
- Aminoacetone transport (mitochondrial) (AACTtm): aminoacetone [mitochondrion] => aminoacetone [cytoplasm]
- ABUTt4 LPAREN 2 RPAREN r (ABUTt4_2_r): 4-aminobutanoate [extracellular region] + 2 Na(+) [extracellular region] <=> 4-aminobutanoate [cytoplasm] + 2 Na(+) [cytoplasm]. Genes: Slc6a12 or Slc6a11 or Slc6a13 or Slc6a1
- Acetoacetate transport via proton symport (ACACt2): H(+) (translocated) [extracellular region] + acetoacetate [extracellular region] <=> H(+) (translocated) [cytoplasm] + acetoacetate [cytoplasm]. Genes: Slc16a1 or Slc16a7
- Acetoacetate mitochondrial transport via H+ symport (ACACt2m): H(+) (translocated) [cytoplasm] + acetoacetate [cytoplasm] <=> H(+) (translocated) [mitochondrion] + acetoacetate [mitochondrion]. Genes: Slc16a1
- Acetoacetate transport via diffusion, glyoxysome (ACACtx): acetoacetate [peroxisome] <=> acetoacetate [cytoplasm]
- Acetaldehyde reversible transport (ACALDt): acetaldehyde [extracellular region] <=> acetaldehyde [cytoplasm]
- Acetaldehyde reversible transport (ER) (ACALDtr): acetaldehyde [endoplasmic reticulum] <=> acetaldehyde [cytoplasm]
- Acetaldehyde transport via diffusion, glyoxysome (ACALDtx): acetaldehyde [peroxisome] <=> acetaldehyde [cytoplasm]
- Acetaldehyde mitochondrial diffusion (ACALDtm): acetaldehyde [cytoplasm] <=> acetaldehyde [mitochondrion]
- Acetone transport via proton symport (ACETONEt2): H(+) (translocated) [extracellular region] + acetone [extracellular region] <=> H(+) (translocated) [cytoplasm] + acetone [cytoplasm]. Genes: Slc16a1 or Slc16a7 or Slc16a3
- Acetone mitochondrial transport via proton symport (ACETONEt2m): H(+) (translocated) [cytoplasm] + acetone [cytoplasm] <=> H(+) (translocated) [mitochondrion] + acetone [mitochondrion]. Genes: Slc16a1
- Acgagbside hs intracellular transport (ACGAGBSIDEtg): Alpha GalNAc globoside (homo sapiens) [Golgi apparatus] <=> Alpha GalNAc globoside (homo sapiens) [cytoplasm]
- Acgagbside hs intracellular transport (ACGAGBSIDEtl): Alpha GalNAc globoside (homo sapiens) [lysosome] <=> Alpha GalNAc globoside (homo sapiens) [cytoplasm]
- Blood group intracellular transport (ACGALFUCGALACGALFUC12GAL14ACGLCGALGLUSIDEte): Type IIIA glycolipid [extracellular region] <=> Type IIIA glycolipid [cytoplasm]
- Blood group intracellular transport (ACGALFUCGALACGALFUC12GAL14ACGLCGALGLUSIDEtg): Type IIIA glycolipid [Golgi apparatus] <=> Type IIIA glycolipid [cytoplasm]
- Blood group intracellular transport (ACGALFUCGALACGALFUCGALACGLCGAL14ACGLCGALGLUSIDEte): Type IIIAb [extracellular region] <=> Type IIIAb [cytoplasm]
- Blood group intracellular transport (ACGALFUCGALACGALFUCGALACGLCGAL14ACGLCGALGLUSIDEtg): Type IIIAb [Golgi apparatus] <=> Type IIIAb [cytoplasm]
- Acgbgbside hs intracellular transport (ACGBGBSIDEtg): penicillin G [Golgi apparatus] <=> penicillin G [cytoplasm]
- Acgbgbside hs intracellular transport (ACGBGBSIDEtl): penicillin G [lysosome] <=> penicillin G [cytoplasm]
- Acetylcholine secretion via secretory vesicle (ATP driven) (ACHVESSEC): 2 ATP [cytoplasm] + 3 acetylcholine [cytoplasm] + 2 H2O [cytoplasm] => 2 ADP [cytoplasm] + 2 H(+) [cytoplasm] + 3 acetylcholine [extracellular region] + 2 phosphate [cytoplasm]. Genes: Slc18a3
- Acetylcholin transport, nuclear trhough pores (ACHtn): acetylcholine [cytoplasm] <=> acetylcholine [nucleus]
- ACN13ACNGALGBSIDEte (ACN13ACNGALGBSIDEte): Sialyl (1,3) sialyl (2,6) galactosylgloboside (homo sapiens) [extracellular region] <=> Sialyl (1,3) sialyl (2,6) galactosylgloboside (homo sapiens) [cytoplasm]
- Acn13acngalgbside hs intracellular transport (ACN13ACNGALGBSIDEtg): Sialyl (1,3) sialyl (2,6) galactosylgloboside (homo sapiens) [Golgi apparatus] <=> Sialyl (1,3) sialyl (2,6) galactosylgloboside (homo sapiens) [cytoplasm]
- ACN23ACNGALGBSIDEte (ACN23ACNGALGBSIDEte): Sialyl (2,3) sialyl (2,6) galactosylgloboside (homo sapiens) [extracellular region] <=> Sialyl (2,3) sialyl (2,6) galactosylgloboside (homo sapiens) [cytoplasm]
- Acn23acngalgbside intracellular transport (ACN23ACNGALGBSIDEtg): Sialyl (2,3) sialyl (2,6) galactosylgloboside (homo sapiens) [Golgi apparatus] <=> Sialyl (2,3) sialyl (2,6) galactosylgloboside (homo sapiens) [cytoplasm]
- Blood group intracellular transport (ACNACNGAL14ACGLCGALGLUSIDEte): 3',8'-LD1 [extracellular region] <=> 3',8'-LD1 [cytoplasm]
- Blood group intracellular transport (ACNACNGAL14ACGLCGALGLUSIDEtg): 3',8'-LD1 [Golgi apparatus] <=> 3',8'-LD1 [cytoplasm]
- ACNACNGALGBSIDEte (ACNACNGALGBSIDEte): Disialyl galactosylgloboside (homo sapiens) [extracellular region] <=> Disialyl galactosylgloboside (homo sapiens) [cytoplasm]
- Acnacngalgbside hs intracellular transport (ACNACNGALGBSIDEtg): Disialyl galactosylgloboside (homo sapiens) [Golgi apparatus] <=> Disialyl galactosylgloboside (homo sapiens) [cytoplasm]
- Blood group intracellular transport (ACNGALACGLCGAL14ACGLCGALGLUSIDEte): VI3NeuAc-nLc6Cer [extracellular region] <=> VI3NeuAc-nLc6Cer [cytoplasm]
- Blood group intracellular transport (ACNGALACGLCGAL14ACGLCGALGLUSIDEtg): VI3NeuAc-nLc6Cer [Golgi apparatus] <=> VI3NeuAc-nLc6Cer [cytoplasm]
- O acetylcarnintine transport into mitochondria via diffusion (ACRNtm): O-acetyl-(R)-carnitine [cytoplasm] => O-acetyl-(R)-carnitine [mitochondrion]. Genes: Slc25a20
- Acetate reversible transport via proton symport (ACt2r): H(+) (translocated) [extracellular region] + acetate [extracellular region] <=> H(+) (translocated) [cytoplasm] + acetate [cytoplasm]
- Acetate mitochondrial transport via proton symport (ACt2m): H(+) (translocated) [cytoplasm] + acetate [cytoplasm] <=> H(+) (translocated) [mitochondrion] + acetate [mitochondrion]
- Adenine transport via diffusion (ADEt): adenine [extracellular region] <=> adenine [cytoplasm]. Genes: Slc29a2
- Adenine facilated transport from lysosome (ADEtl): adenine [lysosome] <=> adenine [cytoplasm]. Genes: Slc29a3
- Intracellular transport (peroxisome) (ADHAPtx): a 1-acylglycerone 3-phosphate [peroxisome] <=> a 1-acylglycerone 3-phosphate [cytoplasm]
- Adenosine transport (Na/Adn cotransport) (ADNt4): adenosine [extracellular region] + Na(+) [extracellular region] => adenosine [cytoplasm] + Na(+) [cytoplasm]. Genes: Slc28a1 or Slc28a2 or Slc28a3
- Adenosine transport (1:2 Na/Adn cotransport) (ADNt5): adenosine [extracellular region] + 2 Na(+) [extracellular region] => adenosine [cytoplasm] + 2 Na(+) [cytoplasm]. Genes: Slc28a3
- ADP transporter, peroxisomal (ADPtx): ADP [peroxisome] <=> ADP [cytoplasm]
- Fatty acid intracellular transport (ADRNCOAtx): (7Z,10Z,13Z,16Z)-docosatetraenoyl-CoA [peroxisome] <=> (7Z,10Z,13Z,16Z)-docosatetraenoyl-CoA [cytoplasm]
- Transport into the mitochondria (carnitine) (ADRNCRNt): (7Z,10Z,13Z,16Z)-docosatetraenoylcarnitine [cytoplasm] => (7Z,10Z,13Z,16Z)-docosatetraenoylcarnitine [mitochondrion]. Genes: Slc25a20
- Adrenaline secretion via secretory vesicle (ATP driven) (ADRNLPVESSEC): 3 (R)-adrenaline [cytoplasm] + 2 ATP [cytoplasm] + 2 H2O [cytoplasm] => 2 ADP [cytoplasm] + 3 (R)-adrenaline [extracellular region] + 2 H(+) [cytoplasm] + 2 phosphate [cytoplasm]. Genes: Slc18a1 or Slc18a2
- Fatty acid transport via diffusion (ADRNt): (7Z,10Z,13Z,16Z)-docosatetraenoate [extracellular region] <=> (7Z,10Z,13Z,16Z)-docosatetraenoate [cytoplasm]
- Xenobiotic transport (AFLATOXINte): aflatoxin B1 [extracellular region] <=> aflatoxin B1 [cytoplasm]
- Alkyl glycerol phosphate transport (AGPex): 1-alkyldihydroxyacetone phosphate [peroxisome] <=> 1-alkyldihydroxyacetone phosphate [cytoplasm]
- Glucuronidated compound transport (AHANDROSTANGLCte): 3alpha-hydroxyetiocholan-17-one 3-O-(beta-D-glucuronate) [cytoplasm] + ATP [cytoplasm] + H2O [cytoplasm] => 3alpha-hydroxyetiocholan-17-one 3-O-(beta-D-glucuronate) [extracellular region] + ADP [cytoplasm] + H(+) [cytoplasm] + phosphate [cytoplasm]. Genes: Abcc1
- Glucuronidated compound transport (AHANDROSTANGLCtr): 3alpha-hydroxyetiocholan-17-one 3-O-(beta-D-glucuronate) [endoplasmic reticulum] <=> 3alpha-hydroxyetiocholan-17-one 3-O-(beta-D-glucuronate) [cytoplasm]
- 1-Alkyl 2-Acylglycerol 3-Phosphocholine Transport, Vescicular (AK2LGCHOLt): a 1-O-alkyl-sn-glycero-3-phosphocholine [extracellular region] <=> a 1-O-alkyl-sn-glycero-3-phosphocholine [cytoplasm]
- Dicarboxylate/tricarboxylate carrier (mal:akg), mitochondrial (AKGMALtm): (S)-malate [cytoplasm] + 2-oxoglutarate [mitochondrion] <=> (S)-malate [mitochondrion] + 2-oxoglutarate [cytoplasm]. Genes: Slc25a11
- AKG transport via sodium symport (AKGt4_3): 2-oxoglutarate [extracellular region] + 3 Na(+) [extracellular region] <=> 2-oxoglutarate [cytoplasm] + 3 Na(+) [cytoplasm]. Genes: Slc13a3
- AKG transporter peroxisome (AKGtp): 2-oxoglutarate [peroxisome] <=> 2-oxoglutarate [cytoplasm]
- L-alanine/L-asparagine Na-dependent exchange (Ala-L in) (ALAASNNaEx): L-alanine [extracellular region] + L-asparagine [cytoplasm] + Na(+) [extracellular region] => L-alanine [cytoplasm] + L-asparagine [extracellular region] + Na(+) [cytoplasm]. Genes: Slc1a5
- Beta-alanine transport, mitochondria (BALAtmr): beta-alanine [cytoplasm] <=> beta-alanine [mitochondrion]
- L-alanine/L-cysteine Na-dependent exchange (Ala-L in) (ALACYSNaEx): L-alanine [extracellular region] + Na(+) [extracellular region] + L-cysteine [cytoplasm] => L-alanine [cytoplasm] + Na(+) [cytoplasm] + L-cysteine [extracellular region]. Genes: Slc1a5 or Slc1a4
- L-alanine/glutamine reversible exchange (ALADGLNexR): D-alanine [extracellular region] + L-glutamine [cytoplasm] <=> D-alanine [cytoplasm] + L-glutamine [extracellular region]. Genes: Slc3a2 and Slc7a10
- D-alanine/glycine reversible exchange (ALADGLYexR): D-alanine [extracellular region] + glycine [cytoplasm] <=> D-alanine [cytoplasm] + glycine [extracellular region]. Genes: Slc3a2 and Slc7a10

Group: transport reactions (part 4 of 6)
